One subsystem of AGORA2 Paeniclostridium sordellii R31809, a genome-scale metabolic model of Paeniclostridium sordellii R31809, version 2.01: 5 reactions and 3 genes.
Reactions are grouped by the subsystem they have in other AGORA2 strains.

- D-Erythrose 4-phosphate + H2O + NAD+ <-> 4-Phospho-D-erythronate + 2 H+ + NADH in the cytoplasm. Erythrose 4-phosphate dehydrogenase (EC 1.2.1.72), encoded by Paeniclostridium_sordellii_R31809__.RAST.CDS.925 or Paeniclostridium_sordellii_R31809__.RAST.CDS.2740.
- Glyceraldehyde 3-phosphate + L-glutamine + D-ribulose 5-phosphate(2-) -> L-glutamate + 3 H2O + H+ + phosphate + Pyridoxal 5-phosphate in the cytoplasm. Pyridoxine biosynthesis glutamine amidotransferase (EC 2.4.2.-), no gene assigned.
- ATP + Pyridoxamine -> ADP + H+ + Pyridoxamine 5-phosphate in the cytoplasm. Pyridoxamine Kinase (EC 2.7.1.35), encoded by Paeniclostridium_sordellii_R31809__.RAST.CDS.973.
- ATP + Pyridoxal -> ADP + H+ + Pyridoxal 5-phosphate in the cytoplasm. Pyridoxal Kinase (EC 2.7.1.35), encoded by Paeniclostridium_sordellii_R31809__.RAST.CDS.973.
- ATP + Pyridoxine -> ADP + H+ + Pyridoxine 5-phosphate in the cytoplasm. Pyridoxine Kinase (EC 2.7.1.35), encoded by Paeniclostridium_sordellii_R31809__.RAST.CDS.973.

Genes: Paeniclostridium_sordellii_R31809__.RAST.CDS.925, Paeniclostridium_sordellii_R31809__.RAST.CDS.2740, Paeniclostridium_sordellii_R31809__.RAST.CDS.973

Subsystem: Vitamin B6 metabolism